Monobactam biosynthesis - Maribacter sp. HTCC2170
KEGG pathway fbc00261
Organism: Maribacter sp. HTCC2170 (Prokaryotes > Bacteria > Bacteroidota > Maribacter)
Projected from a reference pathway through KEGG orthologs, so not all of it need apply to this organism.
Class: Metabolism > Biosynthesis of other secondary metabolites

Monobactams are beta-lactam antibiotics containing a monocyclic beta-lactam nucleus, which is structurally different from penicillin and cephalosporin core structures with another fused ring. This diagram shows biosynthesis of nocardicin A, a naturally occurring monobactam, via the pentapeptide formed by condensation of L-4-hydroxyphenylglycine (L-pHPG), L-arginine and L-serine. Other naturally occurring monobactams are also shown but the biosynthetic pathway is not yet fully characterized. Sulfazecin and other 3-aminomonobactamic acid derivatives are derived from serine or threonine, and tabtoxinine-beta-lactam is a phytotoxin. Aztreonam, a synthetic monobactam originally isolated as SQ 26,180 from Chromobacterium violaceum, is the first clinically used monobactam.

Reactions:
  L-Aspartate => 4-Phospho-L-aspartate. ATP + L-Aspartate <=> ADP + 4-Phospho-L-aspartate (R00480, EC 2.7.2.4). Catalysed by aspartate kinase: FB2170_04270; bifunctional aspartokinase / homoserine dehydrogenase 1: FB2170_15118, FB2170_17196.
  Sulfate => Adenylyl sulfate. ATP + Sulfate <=> Diphosphate + Adenylyl sulfate (R00529, EC 2.7.7.4). Catalysed by sulfate adenylyltransferase subunit 1: FB2170_04605, FB2170_17166; sulfate adenylyltransferase subunit 2: FB2170_04600, FB2170_17171.
  Pyruvate + L-Aspartate 4-semialdehyde => (2S,4S)-4-Hydroxy-2,3,4,5-tetrahydrodipicolinate. L-Aspartate 4-semialdehyde + Pyruvate <=> (2S,4S)-4-Hydroxy-2,3,4,5-tetrahydrodipicolinate + H2O (R10147, EC 4.3.3.7). Catalysed by 4-hydroxy-tetrahydrodipicolinate synthase: FB2170_13391.
  (2S,4S)-4-Hydroxy-2,3,4,5-tetrahydrodipicolinate => 2,3,4,5-Tetrahydrodipicolinate. 2,3,4,5-Tetrahydrodipicolinate + NAD+ + H2O <=> (2S,4S)-4-Hydroxy-2,3,4,5-tetrahydrodipicolinate + NADH + H+ (R04198, EC 1.17.1.8). Catalysed by 4-hydroxy-tetrahydrodipicolinate reductase: FB2170_09616.
  (2S,4S)-4-Hydroxy-2,3,4,5-tetrahydrodipicolinate => 2,3,4,5-Tetrahydrodipicolinate. 2,3,4,5-Tetrahydrodipicolinate + NADP+ + H2O <=> (2S,4S)-4-Hydroxy-2,3,4,5-tetrahydrodipicolinate + NADPH + H+ (R04199, EC 1.17.1.8). Catalysed by 4-hydroxy-tetrahydrodipicolinate reductase: FB2170_09616.

Other genes on the map:
  FB2170_06325: aspartate-semialdehyde dehydrogenase [K00133; EC 1.2.1.11]
